Pathway: Fructose and mannose metabolism - Syntrophomonas wolfei
KEGG pathway swo00051
Organism: Syntrophomonas wolfei (Prokaryotes > Bacteria > Clostridia > Syntrophomonas)
Projected from a reference pathway through KEGG orthologs, so not all of it need apply to this organism.
Class: Metabolism > Carbohydrate metabolism

## GDP-Man biosynthesis, Fru-6P => GDP-Man (module M01000, complete in this genome)
Step 1: D-Fructose 6-phosphate <=> D-Mannose 6-phosphate. D-Mannose 6-phosphate <=> D-Fructose 6-phosphate (R00772, EC 5.3.1.8). Catalysed by glucose/mannose-6-phosphate isomerase: Swol_0260.
Step 2: D-Mannose 6-phosphate <=> D-Mannose 1-phosphate (R01818, EC 5.4.2.8). Catalysed by phosphomannomutase / phosphoglucomutase: Swol_1915, Swol_2154.
Step 3: D-Mannose 1-phosphate => GDP-mannose. GTP + D-Mannose 1-phosphate <=> Diphosphate + GDP-mannose (R00885, EC 2.7.7.13). Catalysed by mannose-1-phosphate guanylyltransferase: Swol_1914.

## Further reactions
- GDP-4-dehydro-6-deoxy-D-mannose => GDP-L-fucose. GDP-L-fucose + NADP+ <=> GDP-4-dehydro-6-deoxy-D-mannose + NADPH + H+ (R05692, EC 1.1.1.271). Catalysed by GDP-L-fucose synthase: Swol_0619.
- D-Fructose 6-phosphate => D-Fructose 1,6-bisphosphate. ATP + D-Fructose 6-phosphate <=> ADP + D-Fructose 1,6-bisphosphate (R00756, EC 2.7.1.11). Catalysed by 6-phosphofructokinase 1: Swol_2041; ATP-dependent phosphofructokinase / diphosphate-dependent phosphofructokinase: Swol_1170.
- D-Fructose 1,6-bisphosphate => D-Fructose 6-phosphate. D-Fructose 1,6-bisphosphate + H2O <=> D-Fructose 6-phosphate + Orthophosphate (R00762, EC 3.1.3.11). Catalysed by fructose-1,6-bisphosphatase II: Swol_2409.
- D-Fructose 6-phosphate <=> D-Fructose 1,6-bisphosphate. Diphosphate + D-Fructose 6-phosphate <=> Orthophosphate + D-Fructose 1,6-bisphosphate (R00764, EC 2.7.1.90). Catalysed by ATP-dependent phosphofructokinase / diphosphate-dependent phosphofructokinase: Swol_1170.
- D-Fructose 1,6-bisphosphate <=> D-Glyceraldehyde 3-phosphate. D-Fructose 1,6-bisphosphate <=> Glycerone phosphate + D-Glyceraldehyde 3-phosphate (R01068, EC 4.1.2.13). Catalysed by fructose-bisphosphate aldolase, class II: Swol_2411.
- D-Glyceraldehyde 3-phosphate <=> Glycerone phosphate (R01015, EC 5.3.1.1). Catalysed by triosephosphate isomerase (TIM): Swol_0274.
- D-Fructose 1-phosphate <=> Glycerone phosphate + D-Glyceraldehyde (R02568, EC 4.1.2.13). Catalysed by fructose-bisphosphate aldolase, class II: Swol_2411.
- L-Fuculose 1-phosphate => (S)-Lactaldehyde + Glycerone phosphate. L-Fuculose 1-phosphate <=> Glycerone phosphate + (S)-Lactaldehyde (R02262, EC 4.1.2.17). Catalysed by L-fuculose-phosphate aldolase: Swol_0780.

## Modules complete in this genome
- GDP-Man biosynthesis, Fru-6P => GDP-Man (M01000)
